Lipid metabolism > fatty acid metabolism > fatty acid degradation > alternative beta-oxidation > monofunctional enoyl-CoA hydratase
Glycine max, MapMan bin assignment (MapMan store resource 533)

Identifier: 5.1.9.3.1
Parent bin: Lipid metabolism > fatty acid metabolism > fatty acid degradation > alternative beta-oxidation

Genes assigned to this bin (2):
- LOC100780490 (enoyl-CoA hydratase 2, peroxisomal-like)
- LOC100819304 (enoyl-CoA hydratase 2, peroxisomal)
